Organism: Chlamydomonas reinhardtii
Source: MapMan bin assignment (MapMan 3, JGI v5.5)

Ribosomal (2):
CHLRE_09g391097v5, CHLRE_12g494050v5

MapMan bin: protein > synthesis > ribosome biogenesis;protein > synthesis
Parent bin: protein > synthesis > ribosome biogenesis;protein
Child terms with annotated genes: protein > synthesis > ribosome biogenesis;protein > synthesis > ribosomal protein (2)
